L-serine biosynthesis in Faecalibacterium duncaniae

Class: Amino-acid biosynthesis. Proteins placed by automatic annotation (unreviewed entries).

Sub-pathway: L-serine from 3-phospho-D-glycerate
Step 1 of 3: phosphoglycerate dehydrogenase (EC 1.1.1.95); 2-oxoglutarate reductase (EC 1.1.1.399). Genes: pdxB (FAEPRAA2165_00423, C7H2C6)
  (2R)-3-phosphoglycerate + NAD(+) = 3-phosphooxypyruvate + NADH + H(+) [RHEA:12641]
  (R)-2-hydroxyglutarate + NAD(+) = 2-oxoglutarate + NADH + H(+) [RHEA:49612]
Step 2 of 3: phosphoserine transaminase (EC 2.6.1.52). Genes: serC (FAEPRAA2165_00422, C7H2C5)
  O-phospho-L-serine + 2-oxoglutarate = 3-phosphooxypyruvate + L-glutamate [RHEA:14329]
  4-(phosphooxy)-L-threonine + 2-oxoglutarate = (R)-3-hydroxy-2-oxo-4-phosphooxybutanoate + L-glutamate [RHEA:16573]
